Organism: Aspergillus glaucus CBS 516.65. Proteins placed by automatic annotation (unreviewed entries).

Sub-pathway: L-threonine from L-aspartate
Step 3 of 5: homoserine dehydrogenase (EC 1.1.1.3). Genes: ASPGLDRAFT_65519 (A0A1L9VNS7)
  L-homoserine + NADP(+) = L-aspartate 4-semialdehyde + NADPH + H(+) [RHEA:15761]
Step 4 of 5: homoserine kinase (EC 2.7.1.39). Genes: ASPGLDRAFT_41548 (A0A1L9W026)
  L-homoserine + ATP = O-phospho-L-homoserine + ADP + H(+) [RHEA:13985]
Step 5 of 5: threonine synthase (EC 4.2.3.1). Genes: ASPGLDRAFT_136298 (A0A1L9V714)
  O-phospho-L-homoserine + H2O = L-threonine + phosphate [RHEA:10840]

Pathway: L-threonine biosynthesis (amino-acid biosynthesis) in Aspergillus glaucus CBS 516.65.
